Pathway: Prodigiosin biosynthesis - Ectopseudomonas composti ODT-54
KEGG pathway ecop00333
Organism: Ectopseudomonas composti ODT-54
Projected from a reference pathway through KEGG orthologs, so not all of it need apply to this organism.
Only part of this genome's gene assignments is listed here.
Class: Metabolism > Biosynthesis of other secondary metabolites

Prodiginines are red-pigmented natural antibiotics that are produced as secondary metabolites and have received renewed attention because of potential clinical interests. In Serratia sp. or actinomycetes such as Streptomyces coelicolor, the tripyrrole molecules of prodigiosin and undecylprodigiosin are formed by the condensation of 4-methoxy-2,2'-bipyrrole-5-carbaldehyde and either 2-methyl-3-n-amyl-pyrrole or 2-undecylpyrrole. The Serratia pig gene cluster and the Streptomyces red gene cluster responsible for these biosynthesis pathways have been identified.

Reactions:
- Malonyl-CoA => Dodecanoyl-[acyl-carrier protein]. Malonyl-CoA + Acetyl-CoA <=> Dodecanoyl-[acyl-carrier protein] (R11671). Catalysed by enoyl-[acyl-carrier protein] reductase I: fabI (L0Y47_11175).
